Pentose phosphate pathway in Giardia lamblia ATCC 50803

Class: Carbohydrate degradation. Proteins placed by automatic annotation (unreviewed entries).

Sub-pathway: D-ribulose 5-phosphate from D-glucose 6-phosphate (oxidative stage)
Step 3 of 3: phosphogluconate dehydrogenase (NADP(+)-dependent, decarboxylating) (EC 1.1.1.44). Genes: GL50803_0014759 (A8BWM8)
  6-phospho-D-gluconate + NADP(+) = D-ribulose 5-phosphate + CO2 + NADPH [RHEA:10116]
